Hexose metabolism in Panacibacter ginsenosidivorans

Class: Carbohydrate metabolism. Proteins placed by automatic annotation (unreviewed entries).

Member: aldose 1-epimerase (EC 5.1.3.3). Genes: FRZ67_11990 (A0A5B8V905)
  alpha-D-glucose = beta-D-glucose [RHEA:10264]
